Brast07G100200 targets
Brachypodium stacei, PlantRegMap

Method: promoter scan with the factor's binding motif, no further support

Genes with the motif in their promoter (283):
Brast01G004300 Brast01G015700 Brast01G015800 Brast01G018200 Brast01G081900 Brast01G098400 Brast01G113600 Brast01G146300 Brast01G169200 Brast01G195500 Brast01G205700 Brast01G235500 Brast01G244600 Brast01G257300 Brast01G269800 Brast01G277300 Brast01G322000 Brast01G326500 Brast01G333000 Brast01G340300 Brast01G342900 Brast01G343000 Brast01G346000 Brast01G349500 Brast01G364100
Brast01G365200 Brast01G408000 Brast01G415000 Brast02G004400 Brast02G016100 Brast02G023700 Brast02G024800 Brast02G032600 Brast02G037500 Brast02G041100 Brast02G065000 Brast02G067100 Brast02G072600 Brast02G082500 Brast02G086600 Brast02G092000 Brast02G098900 Brast02G176000 Brast02G178000 Brast02G181000 Brast02G181700 Brast02G183700 Brast02G186900 Brast02G206900 Brast02G221300
Brast02G228700 Brast02G233600 Brast02G240400 Brast02G251400 Brast02G298600 Brast02G307800 Brast02G308800 Brast02G310100 Brast02G310300 Brast02G319500 Brast02G330400 Brast02G350300 Brast02G353900 Brast02G360000 Brast02G371800 Brast02G373500 Brast03G000800 Brast03G006300 Brast03G020400 Brast03G031200 Brast03G039500 Brast03G041200 Brast03G045200 Brast03G045300 Brast03G052200
Brast03G080500 Brast03G081200 Brast03G081300 Brast03G090400 Brast03G096000 Brast03G096500 Brast03G096800 Brast03G097500 Brast03G127000 Brast03G134400 Brast03G148300 Brast03G148400 Brast03G160300 Brast03G187600 Brast03G197000 Brast03G207500 Brast03G210300 Brast03G222300 Brast03G257600 Brast03G261700 Brast03G263900 Brast03G269900 Brast03G272200 Brast03G276200 Brast03G296900
Brast04G006500 Brast04G015400 Brast04G022100 Brast04G031600 Brast04G054800 Brast04G059800 Brast04G063300 Brast04G063400 Brast04G085900 Brast04G096500 Brast04G100000 Brast04G111300 Brast04G148400 Brast04G157200 Brast04G157400 Brast04G158000 Brast04G181400 Brast04G185800 Brast04G194200 Brast04G196900 Brast04G200100 Brast04G204900 Brast04G217200 Brast04G241900 Brast04G251200
Brast04G254600 Brast04G260800 Brast04G269200 Brast04G275900 Brast04G276600 Brast04G288300 Brast04G288800 Brast04G298100 Brast04G298400 Brast04G305300 Brast04G324800 Brast05G003400 Brast05G004900 Brast05G035600 Brast05G037700 Brast05G048800 Brast05G053400 Brast05G083300 Brast05G090100 Brast05G091200 Brast05G095400 Brast05G095500 Brast05G111600 Brast05G131100 Brast05G142000
Brast05G150400 Brast05G197300 Brast05G243600 Brast05G252800 Brast05G253400 Brast05G266100 Brast05G297700 Brast06G000400 Brast06G021600 Brast06G026900 Brast06G051300 Brast06G062300 Brast06G072200 Brast06G072300 Brast06G078000 Brast06G082300 Brast06G090700 Brast06G091100 Brast06G100200 Brast06G115600 Brast06G116800 Brast06G116900 Brast06G136200 Brast06G142200 Brast06G145100
Brast06G146200 Brast06G148500 Brast06G154900 Brast06G161000 Brast06G175200 Brast06G206200 Brast06G206600 Brast06G209800 Brast06G214400 Brast06G214600 Brast06G215700 Brast06G222700 Brast06G226000 Brast06G231000 Brast07G004000 Brast07G006100 Brast07G007500 Brast07G039300 Brast07G039800 Brast07G045700 Brast07G047000 Brast07G080300 Brast07G107500 Brast07G142700 Brast07G144700
Brast07G147600 Brast07G167600 Brast07G168800 Brast07G170800 Brast07G174100 Brast07G185500 Brast07G186200 Brast07G189800 Brast07G223500 Brast08G002700 Brast08G003700 Brast08G024600 Brast08G026600 Brast08G032200 Brast08G035800 Brast08G040700 Brast08G044200 Brast08G045900 Brast08G056700 Brast08G097600 Brast08G110200 Brast08G113300 Brast08G132900 Brast08G134100 Brast08G146100
Brast08G160000 Brast08G164900 Brast08G175000 Brast08G181800 Brast08G182300 Brast08G191900 Brast08G217400 Brast08G226600 Brast08G237600 Brast09G015000 Brast09G022300 Brast09G025700 Brast09G027800 Brast09G045600 Brast09G047200 Brast09G069100 Brast09G081000 Brast09G115300 Brast09G117800 Brast09G128900 Brast09G139800 Brast09G149900 Brast09G167600 Brast09G177800 Brast09G205800
Brast09G208500 Brast09G211500 Brast09G212700 Brast09G226000 Brast09G234800 Brast09G236800 Brast09G239400 Brast09G252100 Brast10G008300 Brast10G009000 Brast10G009100 Brast10G031700 Brast10G040100 Brast10G043200 Brast10G044000 Brast10G048500 Brast10G058200 Brast10G059300 Brast10G080600 Brast10G095800 Brast10G101200 Brast10G101500 Brast10G110700 Brast10G110800 Brast10G114900
Brast10G116600 Brast10G122400 Brast10G126500 Brast10G128500 Brast10G132500 Brast10G149500 Brast10G161300 Brast10G195200
